EMBL GEMs Bartonella taylorii 8TBB: Anaplerotic Reactions
Organism: Bartonella taylorii 8TBB
4 reactions and 5 genes.
The model file names no subsystems; reactions are grouped by the subsystem or pathway that their identifiers have in BiGG, VMH, KEGG or MetaCyc, so a group may be only a fragment of its pathway.

- Acetyl-CoA + Glyoxylate + H2O -> Coenzyme A + H+ + L-Malate in the cytosol. Malate synthase (EC 2.3.3.9), no gene assigned.
- L-Malate + Nicotinamide adenine dinucleotide phosphate -> CO2 + Nicotinamide adenine dinucleotide phosphate - reduced + Pyruvate in the cytosol. Malic enzyme (NADP) (EC 1.1.1.40), encoded by WP_004858911.1 or WP_040296814.1.
- H2O + Diphosphate -> H+ + 2 Phosphate in the cytosol. Inorganic diphosphatase (EC 3.6.1.1), encoded by WP_004858475.1 or WP_004858507.1 or WP_004858932.1.
- H2O + Inorganic triphosphate -> H+ + Phosphate + Diphosphate in the cytosol. Inorganic triphosphatase (EC 3.6.1.25), encoded by WP_004858475.1.